Lacimicrobium alkaliphilum YelD216

Carbohydrate-active enzymes of this genome, by CAZy family (locus or protein name [GenBank protein]).
Taxonomy ID: 1526571
Lineage: cellular organisms; Bacteria; Pseudomonadati; Pseudomonadota; Gammaproteobacteria; Alteromonadales; Alteromonadaceae; Lacimicrobium
Glycoside Hydrolases (GH) in 63 proteins; GlycosylTransferases (GT) in 27 proteins; Polysaccharide Lyases (PL) in 1 proteins; Carbohydrate Esterases (CE) in 6 proteins; Carbohydrate-Binding Modules (CBM) in 15 proteins

GH1 (1): AT746_17140 [ALT00532.1]
GH2 (2): AT746_01730 [ALS97124.1]; AT746_16930 [ALS99783.1]
GH3 (6): AT746_11430 [ALS98821.1]; AT746_17530 [ALS99887.1]; AT746_16515 [ALS99710.1]; AT746_17535 (fragment) [ALS99888.1]; AT746_17150 [ALS99820.1]; AT746_17540 (fragment) [ALS99889.1]
GH8 (1): AT746_17515 [ALS99884.1]
GH9 (1): AT746_17635 [ALT00541.1]
GH10 (1): AT746_17630 [ALS99906.1]
GH13 (5): AT746_04010 [ALS97515.1]; AT746_11010 [ALS98748.1]; AT746_03935 [ALS97504.1]; AT746_03990 [ALT00312.1]; AT746_13635 [ALT00469.1]
GH13+CBM26+CBM26+CBM26+CBM26+GH13+CBM26+CBM26 (1): AT746_06580 [ALS97964.1]
GH18 (1): AT746_16545 [ALS99716.1]
GH20 (2): AT746_13860 [ALS99233.1]; AT746_02065 [ALS97182.1]
GH23 (2): AT746_13120 [ALS99113.1]; AT746_18390 [ALT00044.1]
GH23+CBM50+CBM50+CBM50 (1): AT746_12030 [ALS98926.1]
GH28 (2): AT746_02825 [ALS97308.1]; AT746_02875 [ALS97317.1]
GH31 (1): AT746_03985 [ALS97513.1]
GH43 (7): AT746_16780 [ALS99757.1]; AT746_16805 [ALS99762.1]; AT746_16765 [ALS99754.1]; AT746_16795 [ALS99760.1]; AT746_16760 [ALT00523.1]; AT746_17525 [ALS99886.1]; AT746_17155 [ALS99821.1]
GH43+CBM13 (3): AT746_04295 [ALS97565.1]; AT746_16875 [ALT00524.1]; AT746_05130 [ALT00333.1]
GH43+CBM91 (1): AT746_17625 [ALS99905.1]
GH51 (1): AT746_16810 [ALS99763.1]
GH63 (1): AT746_01680 [ALS97114.1]
GH65 (1): AT746_03190 [ALS97376.1]
GH77 (1): AT746_08010 [ALS98200.1]
GH85 (1): AT746_16940 [ALS99785.1]
GH92 (4): AT746_16970 [ALS99790.1]; AT746_16990 [ALS99793.1]; AT746_16995 [ALS99794.1]; AT746_16920 [ALT00526.1]
GH94 (2): AT746_17645 [ALS99908.1]; AT746_17660 [ALT00542.1]
GH103 (1): AT746_07685 [ALS98151.1]
GH105 (1): AT746_02870 [ALT00291.1]
GH109 (1): AT746_10655 [ALS98683.1]
GH115 (1): AT746_17620 [ALS99904.1]
GH146 (1): AT746_16775 [ALS99756.1]
GH158 (1): AT746_04535 [ALS97608.1]
GH171 (1): AT746_16495 [ALT00517.1]
GHnc (5): AT746_10730 [ALS98697.1]; AT746_09700 [ALS98507.1]; AT746_13690 [ALT00471.1]; AT746_06395 [ALS97929.1]; AT746_08980 [ALT00402.1]
GT1 (1): AT746_00615 [ALS96924.1]
GT2 (4): AT746_13890 [ALS99238.1]; AT746_13880 [ALS99236.1]; AT746_13885 [ALS99237.1]; AT746_11745 [ALS98877.1]
GT4 (9): AT746_05625 [ALS97803.1]; AT746_04785 [ALS97653.1]; AT746_10485 [ALS98654.1]; AT746_12855 (fragment) [ALS99065.1]; AT746_10475 [ALS98652.1]; AT746_04795 [ALS97655.1]; AT746_04800 [ALS97656.1]; AT746_10490 [ALS98655.1]; AT746_18725 [ALT00101.1]
GT5 (1): AT746_00960 [ALS96986.1]
GT19 (1): AT746_05435 [ALS97772.1]
GT28 (1): AT746_16230 (MurG) [ALS99657.1]
GT30 (1): AT746_18715 [ALT00099.1]
GT35 (1): AT746_10405 [ALS98638.1]
GT51 (2): AT746_17970 [ALS99967.1]; AT746_02810 [ALT00289.1]
GT119 (1): AT746_16235 [ALT00515.1]
GTnc (5): AT746_04775 [ALS97651.1]; AT746_12840 [ALS99062.1]; AT746_12130 [ALS98942.1]; AT746_12895 (fragment) [ALS99072.1]; AT746_13905 [ALS99241.1]
PL14 (1): AT746_13330 [ALS99146.1]
CE8 (1): AT746_02815 (fragment) [ALT00290.1]
CE9 (2): AT746_10635 [ALS98679.1]; AT746_09755 [ALS98518.1]
CE11 (1): AT746_16200 (LpxC) [ALS99651.1]
CE12 (1): AT746_02900 [ALT00292.1]
CE20 (1): AT746_17560 [ALS99893.1]
CBM13 (1): AT746_04235 [ALS97555.1]
CBM32+CBM32+CBM32 (1): AT746_10670 [ALS98686.1]
CBM48+GH13 (2): AT746_08020 [ALS98201.1]; AT746_08015 [ALT00392.1]
CBM50 (3): AT746_18895 [ALT00129.1]; AT746_18315 [ALT00029.1]; AT746_15505 [ALS99524.1]
CBMnc (1): AT746_17665 [ALS99911.1]
CBMnc+CBMnc+CBMnc+CBMnc (1): AT746_16955 [ALS99788.1]